Gut microbiome atlas model msp_1728: Lysine biosynthesis
Organism: unclassified Sutterellaceae (metagenomic species pangenome msp_1728)
11 reactions.
The model file names no subsystems; reactions are grouped by the subsystem or pathway that their identifiers have in BiGG, VMH, KEGG or MetaCyc, so a group may be only a fragment of its pathway.

1. N6-Acetyl-LL-2,6-diaminoheptanedioate amidohydrolase (rxn01972), EC 3.5.1.47
   H2O + N-acetyl-LL-2,6-diaminopimelate => Acetate + LL-2,6-Diaminopimelate  (cytosol)

2. N-Succinyl-LL-2,6-diaminoheptanedioate amidohydrolase (rxn01973), EC 3.5.1.18
   H2O + N-Succinyl-L-2,6-diaminopimelate <=> Succinate + LL-2,6-Diaminopimelate  (cytosol)

3. LL-2,6-Diaminoheptanedioate 2-epimerase (rxn01974), EC 5.1.1.7
   LL-2,6-Diaminopimelate <=> meso-2,6-Diaminopimelate  (cytosol)

4. meso-2,6-Diaminoheptanedioate carboxy-lyase (rxn00313), EC 4.1.1.20
   H+ + meso-2,6-Diaminopimelate => CO2 + L-Lysine  (cytosol)

5. UDP-N-acetylmuramoyl-L-alanyl-D-glutamate:meso-2,6- (rxn02011), EC 6.3.2.13
   ATP + meso-2,6-Diaminopimelate + UDP-N-acetylmuramoyl-L-alanyl-D-glutamate => ADP + Phosphate + H+ + UDP-N-acetylmuramoyl-L-alanyl-D-gamma-glutamyl-meso-2-6-diaminopimelate  (cytosol)

6. UDP-N-acetylmuramoyl-L-alanyl-D-glutamyl-meso-2,6- (rxn03164), EC 6.3.2.10, 6.3.2.15
   ATP + Ala-Ala + UDP-N-acetylmuramoyl-L-alanyl-D-gamma-glutamyl-meso-2-6-diaminopimelate => ADP + Phosphate + H+ + UDP-N-acetylmuramoyl-L-alanyl-D-glutamyl-6-carboxy-L-lysyl-D-alanyl- D-alanine  (cytosol)

7. Acetyl-L,L-diaminopimelate aminotransferase (rxn03086), EC 2.6.1.-
   2-Oxoglutarate + N-acetyl-LL-2,6-diaminopimelate <=> L-Glutamate + L-2-Acetamido-6-oxopimelate  (cytosol)

8. N-Succinyl-L-2,6-diaminoheptanedioate:2-ocoglytarate (rxn03087), EC 2.6.1.17
   2-Oxoglutarate + N-Succinyl-L-2,6-diaminopimelate <=> L-Glutamate + N-Succinyl-L-2-amino-6-oxopimelate  (cytosol)

9. Succinyl-CoA:2,3,4,5-tetrahydropyridine-2,6-dicarboxylate (rxn03031), EC 2.3.1.117
   CoA + N-Succinyl-L-2-amino-6-oxopimelate => H2O + Succinyl-CoA + tetrahydrodipicolinate  (cytosol)

10. 2,3,4,5-Tetrahydrodipicolinate:NADP+ oxidoreductase (rxn02929), EC 1.3.1.26
   NADP + tetrahydrodipicolinate <=> NADPH + H+ + Dihydrodipicolinate  (cytosol)

11. Acetyl-CoA:L-2,3,4,5-tetrahydrodipicolinate N2-acetyltransferase (rxn03030), EC 2.3.1.89
   H2O + Acetyl-CoA + tetrahydrodipicolinate <=> CoA + L-2-Acetamido-6-oxopimelate  (cytosol)